Organism: Kinneretia DAIF2, genome GCF_015624425.1 (Betaproteobacteria); 10 of 11 orthologous groups of one pathway present.

- PrsA, Phosphoribosylpyrophosphate synthetase (COG0462; EC 2.7.6.1): G8A07_RS22540 (WP_305798624.1, 323 aa)
  D-ribose 5-phosphate + ATP = 5-phospho-alpha-D-ribose 1-diphosphate + AMP + H(+)
- HisG, ATP phosphoribosyltransferase (COG0040; EC 2.4.2.17): G8A07_RS22755 (WP_195794218.1, 212 aa)
  1-(5-phospho-beta-D-ribosyl)-ATP + diphosphate = 5-phospho-alpha-D-ribose 1-diphosphate + ATP
- HisI2, Phosphoribosyl-ATP pyrophosphohydrolase (COG0140; EC 3.6.1.31): G8A07_RS21490 (WP_195793993.1, 116 aa)
  1-(5-phospho-beta-D-ribosyl)-ATP + H2O = 1-(5-phospho-beta-D-ribosyl)-5'-AMP + diphosphate + H(+)
- HisI1, Phosphoribosyl-AMP cyclohydrolase (COG0139; EC 3.5.4.19): G8A07_RS21495 (WP_195793994.1, 130 aa)
  1-(5-phospho-beta-D-ribosyl)-5'-AMP + H2O = 1-(5-phospho-beta-D-ribosyl)-5-[(5-phospho-beta-D-ribosylamino)methylideneamino]imidazole-4-carboxamide
- HisA, Phosphoribosylformimino-5-aminoimidazole carboxamide ribonucleotide (ProFAR) isomerase (COG0106; EC 5.3.1.16): G8A07_RS22715 (WP_195794210.1, 248 aa)
  1-(5-phospho-beta-D-ribosyl)-5-[(5-phospho-beta-D-ribosylamino)methylideneamino]imidazole-4-carboxamide = 5-[(5-phospho-1-deoxy-D-ribulos-1-ylimino)methylamino]-1-(5-phospho-beta-D-ribosyl)imidazole-4-carboxamide
- HisF, Imidazole glycerol-phosphate, synthase subunit (COG0107; EC 4.3.2.10): G8A07_RS07120 (WP_195796362.1, 265 aa), G8A07_RS22705 (WP_195794208.1, 253 aa)
  5-[(5-phospho-1-deoxy-D-ribulos-1-ylimino)methylamino]-1-(5-phospho-beta-D-ribosyl)imidazole-4-carboxamide + L-glutamine = D-erythro-1-(imidazol-4-yl)glycerol 3-phosphate + 5-amino-1-(5-phospho-beta-D-ribosyl)imidazole-4-carboxamide + L-glutamate + H(+)
- HisH, Imidazole glycerol-phosphate synthase, glutamine amidotransferase subunit (COG0118; EC 4.3.2.10): G8A07_RS07125 (WP_195796363.1, 204 aa), G8A07_RS22720 (WP_195794211.1, 216 aa)
  5-[(5-phospho-1-deoxy-D-ribulos-1-ylimino)methylamino]-1-(5-phospho-beta-D-ribosyl)imidazole-4-carboxamide + L-glutamine = D-erythro-1-(imidazol-4-yl)glycerol 3-phosphate + 5-amino-1-(5-phospho-beta-D-ribosyl)imidazole-4-carboxamide + L-glutamate + H(+)
- HisB2, Imidazole glycerol-phosphate dehydratase (COG0131; EC 4.2.1.19): G8A07_RS22725 (WP_195794212.1, 198 aa)
  D-erythro-1-(imidazol-4-yl)glycerol 3-phosphate = 3-(imidazol-4-yl)-2-oxopropyl phosphate + H2O
- HisB1/GmhB, Histidinol phosphatase, HAD superfamily (COG0241; EC 3.1.3.15): G8A07_RS12495 (WP_195797299.1, 189 aa), G8A07_RS24145 (WP_249937127.1, 217 aa)
  L-histidinol phosphate + H2O = L-histidinol + phosphate
- HisD, Histidinol dehydrogenase (COG0141; EC 1.1.1.23): G8A07_RS22750 (WP_195794217.1, 442 aa)
  L-histidinol + 2 NAD(+) + H2O = L-histidine + 2 NADH + 3 H(+)
Not found in this genome: HIS2 (COG1387)

Pathway or system: Histidine biosynthesis.
